D-glycero-D-manno-heptose 7-phosphate biosynthesis in Leptospira kirschneri str. 200802841

Class: Carbohydrate biosynthesis. Proteins placed by automatic annotation (unreviewed entries).

Sub-pathway: D-glycero-alpha-D-manno-heptose 7-phosphate and D-glycero-beta-D-manno-heptose 7-phosphate from sedoheptulose 7-phosphate
Step 1 of 1: D-sedoheptulose-7-phosphate isomerase (EC 5.3.1.28). Genes: gmhA (LEP1GSC131_2297, A0A828XV01)
  2 D-sedoheptulose 7-phosphate = D-glycero-alpha-D-manno-heptose 7-phosphate + D-glycero-beta-D-manno-heptose 7-phosphate [RHEA:27489]
